# Cytoskeleton organisation > microfilament network > myosin microfilament-based motor protein activities > class VIII myosin

Organism: Tripterygium wilfordii
Source: MapMan bin assignment (PLAZA 5.0)

Genes assigned to this bin (3):
- TWI38G1989
- TWI39G0397
- TWI53G0999

Identifier: 20.2.4.2
Parent bin: Cytoskeleton organisation > microfilament network > myosin microfilament-based motor protein activities
